Pathway: Cyanoamino acid metabolism - Cysteiniphilum sp. QT6929
KEGG pathway cys00460
Organism: Cysteiniphilum sp. QT6929 (Prokaryotes > Bacteria > other Gammaproteobacteria > Cysteiniphilum)
The steps and any description are KEGG's general ones. This genome's genes are matched to them by orthology.
Class: Metabolism > Metabolism of other amino acids

Reactions:
  L-Asparagine => L-Aspartate. L-Asparagine + H2O <=> L-Aspartate + Ammonia (R00485, EC 3.5.1.1). Catalysed by L-asparaginase: ansA (NYP54_03640); L-asparaginase / beta-aspartyl-peptidase: NYP54_02095.
  Glycine <=> L-Serine. 5,10-Methylenetetrahydrofolate + Glycine + H2O <=> Tetrahydrofolate + L-Serine (R00945, EC 2.1.2.1). Catalysed by glycine hydroxymethyltransferase: NYP54_09855.
